Glyoxylate and dicarboxylate metabolism - Enterovibrio litoreus
KEGG pathway elit00630
Organism: Enterovibrio litoreus (Prokaryotes > Bacteria > other Gammaproteobacteria > Enterovibrio)
Genes are placed on KEGG's reference pathway by orthology. The organism may not use every step.
Only part of this genome's gene assignments is listed here.
Class: Metabolism > Carbohydrate metabolism

## Glyoxylate cycle (module M00012, complete in this genome)
(1) Acetyl-CoA + Oxaloacetate <=> Citrate. Citrate + CoA <=> Acetyl-CoA + H2O + Oxaloacetate (R00351, EC 2.3.3.5). Catalysed by 2-methylcitrate synthase: prpC (AB8599_06030).
(2) Citrate <=> cis-Aconitate. Citrate <=> cis-Aconitate + H2O (R01325, EC 4.2.1.3). Catalysed by aconitate hydratase 2 / 2-methylisocitrate dehydratase: acnB (AB8599_13605).
(3) cis-Aconitate <=> Isocitrate. Isocitrate <=> cis-Aconitate + H2O (R01900, EC 4.2.1.3). Catalysed by aconitate hydratase 2 / 2-methylisocitrate dehydratase: acnB.
(4) Isocitrate => Glyoxylate. Isocitrate <=> Succinate + Glyoxylate (R00479, EC 4.1.3.1). Catalysed by isocitrate/methylisocitrate lyase: aceA (AB8599_03030).
(5) Acetyl-CoA + Glyoxylate => (S)-Malate. Reaction R00472 or R00473 then R10612.
(6) (S)-Malate <=> Oxaloacetate. (S)-Malate + NAD+ <=> Oxaloacetate + NADH + H+ (R00342, EC 1.1.1.37). Catalysed by malate dehydrogenase: mdh (AB8599_01590).

## Further reactions
D-Ribulose 1,5-bisphosphate => 2-Phosphoglycolate + 3-Phospho-D-glycerate. D-Ribulose 1,5-bisphosphate + Oxygen <=> 3-Phospho-D-glycerate + 2-Phosphoglycolate (R03140, EC 4.1.1.39). Catalysed by ribulose-bisphosphate carboxylase large chain: AB8599_07375; ribulose-bisphosphate carboxylase small chain: AB8599_07380.
Glycolate + Oxygen <=> Glyoxylate + Hydrogen peroxide (R00475, EC 1.1.3.15). Catalysed by glycolate dehydrogenase FAD-binding subunit: glcE (AB8599_20885).
Hydrogen peroxide => Oxygen. 2 Hydrogen peroxide <=> Oxygen + 2 H2O (R00009, EC 1.11.1.6). Catalysed by catalase: katB (AB8599_16695).
Glycine => L-Serine. 5,10-Methylenetetrahydrofolate + Glycine + H2O <=> Tetrahydrofolate + L-Serine (R00945, EC 2.1.2.1). Catalysed by glycine hydroxymethyltransferase: glyA (AB8599_03355).
Glycine => Ammonia. Glycine + Tetrahydrofolate + NAD+ <=> 5,10-Methylenetetrahydrofolate + Ammonia + CO2 + NADH + H+ (R01221, EC 1.4.1.27). Catalysed by dihydrolipoyl dehydrogenase: lpdA (AB8599_13625), AB8599_14690; glycine cleavage system T protein (aminomethyltransferase): gcvT (AB8599_16785); glycine cleavage system H protein: gcvH (AB8599_13225), gcvH (AB8599_16800).
Glyoxylate => 2-Hydroxy-3-oxopropanoate. 2 Glyoxylate <=> 2-Hydroxy-3-oxopropanoate + CO2 (R00013, EC 4.1.1.47). Catalysed by tartronate-semialdehyde synthase: gcl (AB8599_15880).
Glycolate => Glyoxylate. Glycolate + Acceptor <=> Glyoxylate + Reduced acceptor (R00476, EC 1.1.99.14). Catalysed by glycolate dehydrogenase FAD-binding subunit: glcE.
L-Glutamate => L-Glutamine. ATP + L-Glutamate + Ammonia <=> ADP + Orthophosphate + L-Glutamine (R00253, EC 6.3.1.2). Catalysed by glutamine synthetase: glnA (AB8599_00450).
Hydroxypyruvate <=> 2-Hydroxy-3-oxopropanoate (R01394, EC 5.3.1.22). Catalysed by hydroxypyruvate isomerase: hyi (AB8599_15875).
Acetate => Acetyl-CoA. ATP + Acetate + CoA <=> AMP + Diphosphate + Acetyl-CoA (R00235, EC 6.2.1.1). Catalysed by acetyl-CoA synthetase: acs (AB8599_00890).
N-Formylderivatives => Formate. 10-Formyltetrahydrofolate + H2O <=> Formate + Tetrahydrofolate (R00944, EC 3.5.1.10). Catalysed by formyltetrahydrofolate deformylase: purU (AB8599_10495).

## Modules complete in this genome
Glyoxylate cycle (M00012)
